EMBL GEMs Psychromonas ingrahamii 37: Tyrosine metabolism
Organism: Psychromonas ingrahamii 37
4 reactions and 2 genes.
The model file names no subsystems; reactions are grouped by the subsystem or pathway that their identifiers have in BiGG, VMH, KEGG or MetaCyc, so a group may be only a fragment of its pathway.

reaction | equation | compartment | EC | gene rule | PMID
4C2HM6SADH: 4 carboxy 2 hydroxymuconate 6 semialdehyde dehydrogenase | H2O + NAD+ + 2-Hydroxy-5-carboxymethylmuconate-Semialdehyde -> 2 H+ + NADH + 5-Carboxymethyl-2-hydroxymuconate | cytosol | 1.2.1.60 | - | -
5CM2HMUDI: 5 carboxymethyl 2 hydroxymuconate delta isomerase | 5-Carboxymethyl-2-hydroxymuconate -> 5-Carboxy-2-oxohept-3-enedioate | cytosol | 5.3.3.10 | - | -
HHDDI: 2-hydroxyhepta-2,4-diene-1,7-dioate isomerase | 2-Hydroxyhepta-2-4-dienedioate <-> 2-Oxohept-3-ene-1,7-dioate | cytosol | - | WP_011769779.1 | -
OHEDH: 2-oxo-hept-3-ene-1,7-dioate hydratase | H2O + 2-Oxohept-3-ene-1,7-dioate -> 2,4-Dihydroxyhept-2-enedioate | cytosol | 4.2.1.- | WP_083761793.1 | -

Genes: WP_011769779.1, WP_083761793.1